Coenzyme A biosynthesis in Phytopseudomonas daroniae

Class: Cofactor biosynthesis. Proteins placed by automatic annotation (unreviewed entries).

Sub-pathway: CoA from (R)-pantothenate
Step 1 of 5: pantothenate kinase (EC 2.7.1.33). Genes: coaX (DNK06_22790, A0A4Q9QHB6)
  (R)-pantothenate + ATP = (R)-4'-phosphopantothenate + ADP + H(+) [RHEA:16373]
Step 3 of 5: phosphopantothenoylcysteine decarboxylase (EC 4.1.1.36); phosphopantothenate--cysteine ligase (CTP) (EC 6.3.2.5). Genes: coaBC (DNK06_19290, A0A4Q9QIU7)
  N-[(R)-4-phosphopantothenoyl]-L-cysteine + H(+) = (R)-4'-phosphopantetheine + CO2 [RHEA:16793]
  (R)-4'-phosphopantothenate + L-cysteine + CTP = N-[(R)-4-phosphopantothenoyl]-L-cysteine + CMP + diphosphate + H(+) [RHEA:19397]
Step 4 of 5: pantetheine-phosphate adenylyltransferase (EC 2.7.7.3). Genes: coaD (DNK06_18315, A0A4Q9QI17)
  (R)-4'-phosphopantetheine + ATP + H(+) = 3'-dephospho-CoA + diphosphate [RHEA:19801]
Step 5 of 5: dephospho-CoA kinase (EC 2.7.1.24). Genes: coaE (DNK06_08090, A0A4Q9QN06)
  3'-dephospho-CoA + ATP = ADP + CoA + H(+) [RHEA:18245]
